Methane metabolism - Gloeobacter kilaueensis
KEGG pathway glj00680
Organism: Gloeobacter kilaueensis (Prokaryotes > Bacteria > Cyanobacteriota > Gloeobacter)
The steps and any description are KEGG's general ones. This genome's genes are matched to them by orthology.
Class: Metabolism > Energy metabolism

## Formaldehyde assimilation, xylulose monophosphate pathway (module M00344, partly present)
(1) Formaldehyde => Glycerone. Reaction R01440. No gene is listed for this step.
(2) Glycerone => Glycerone phosphate. Reaction R01011. No gene is listed for this step.
(3) Glycerone phosphate <=> D-Fructose 1,6-bisphosphate. D-Fructose 1,6-bisphosphate <=> Glycerone phosphate + D-Glyceraldehyde 3-phosphate (R01068, EC 4.1.2.13). Catalysed by fructose-bisphosphate aldolase, class I: fbaB (GKIL_1028); fructose-bisphosphate aldolase, class II: fbaA (GKIL_2128); fructose-bisphosphate aldolase, class I: fbaB (GKIL_4242).
(4) D-Fructose 1,6-bisphosphate => D-Fructose 6-phosphate. D-Fructose 1,6-bisphosphate + H2O <=> D-Fructose 6-phosphate + Orthophosphate (R00762, EC 3.1.3.11). Catalysed by fructose-1,6-bisphosphatase I: fbp (GKIL_3444); fructose-1,6-bisphosphatase II / sedoheptulose-1,7-bisphosphatase: glpX (GKIL_2166).

## Further reactions
- Glycine => L-Serine. 5,10-Methylenetetrahydrofolate + Glycine + H2O <=> Tetrahydrofolate + L-Serine (R00945, EC 2.1.2.1). Catalysed by glycine hydroxymethyltransferase: glyA (GKIL_3464).
- 2-Phospho-D-glycerate <=> Phosphoenolpyruvate. 2-Phospho-D-glycerate <=> Phosphoenolpyruvate + H2O (R00658, EC 4.2.1.11). Catalysed by enolase 1/2/3: eno (GKIL_2809).
- Phosphoenolpyruvate => Oxaloacetate. Orthophosphate + Oxaloacetate <=> H2O + Phosphoenolpyruvate + CO2 (R00345, EC 4.1.1.31). Catalysed by phosphoenolpyruvate carboxylase: ppc (GKIL_1557).
- Acetate <=> Acetyl phosphate. ATP + Acetate <=> ADP + Acetyl phosphate (R00315, EC 2.7.2.1). Catalysed by acetate kinase: ackA (GKIL_3578).
- Acetate <=> Acetyl-CoA. ATP + Acetate + CoA <=> AMP + Diphosphate + Acetyl-CoA (R00235, EC 6.2.1.1). Catalysed by acetyl-CoA synthetase: acs (GKIL_3129).
- 5-Amino-6-(1-D-ribitylamino)uracil => 5-Amino-5-(4-hydroxybenzyl)-6-(D-ribitylimino)-5,6-dihydrouracil. 5-Amino-6-(1-D-ribitylamino)uracil + L-Tyrosine + S-Adenosyl-L-methionine <=> 5-Amino-5-(4-hydroxybenzyl)-6-(D-ribitylimino)-5,6-dihydrouracil + Iminoglycine + L-Methionine + 5'-Deoxyadenosine (R12161, EC 2.5.1.147). Catalysed by 5-amino-6-(D-ribitylamino)uracil---L-tyrosine 4-hydroxyphenyl transferase: cofH (GKIL_2220).
- 5-Amino-5-(4-hydroxybenzyl)-6-(D-ribitylimino)-5,6-dihydrouracil => 7,8-Didemethyl-8-hydroxy-5-deazariboflavin. 5-Amino-5-(4-hydroxybenzyl)-6-(D-ribitylimino)-5,6-dihydrouracil + S-Adenosyl-L-methionine <=> 7,8-Didemethyl-8-hydroxy-5-deazariboflavin + Ammonia + L-Methionine + 5'-Deoxyadenosine (R12162, EC 4.3.1.32). Catalysed by 7,8-didemethyl-8-hydroxy-5-deazariboflavin synthase: cofG (GKIL_0029).
- L-Tyrosine => Tyramine. L-Tyrosine <=> Tyramine + CO2 (R00736, EC 4.1.1.25). Catalysed by tyrosine decarboxylase / aspartate 1-decarboxylase: GKIL_0849.
- (2R)-O-Phospho-3-sulfolactate => (2R)-3-Sulfolactate. (2R)-O-Phospho-3-sulfolactate + H2O <=> (2R)-3-Sulfolactate + Orthophosphate (R05789, EC 3.1.3.71). Catalysed by 2-phosphosulfolactate phosphatase: comB (GKIL_1587).
- 3-Phospho-D-glycerate => 3-Phosphonooxypyruvate. 3-Phospho-D-glycerate + NAD+ <=> 3-Phosphonooxypyruvate + NADH + H+ (R01513, EC 1.1.1.95). Catalysed by D-3-phosphoglycerate dehydrogenase / 2-oxoglutarate reductase: GKIL_1612, serA (GKIL_0932).
- L-Serine => 5,10-Methylenetetrahydromethanopterin. L-Serine + 5,6,7,8-Tetrahydromethanopterin <=> 5,10-Methylenetetrahydromethanopterin + Glycine + H2O (R09099, EC 2.1.2.1). Catalysed by glycine hydroxymethyltransferase: glyA.
- 2-Phospho-D-glycerate <=> 3-Phospho-D-glycerate (R01518, EC 5.4.2.11, 5.4.2.12). Catalysed by 2,3-bisphosphoglycerate-dependent phosphoglycerate mutase: gpmA (GKIL_3755); 2,3-bisphosphoglycerate-independent phosphoglycerate mutase: gpmI (GKIL_2072).
- Formate => CO2. Formate + NAD+ <=> H+ + CO2 + NADH (R00519, EC 1.17.1.9). Catalysed by formate dehydrogenase major subunit: GKIL_4037.
- Pyruvate => Phosphoenolpyruvate. ATP + Pyruvate + H2O <=> AMP + Phosphoenolpyruvate + Orthophosphate (R00199, EC 2.7.9.2). Catalysed by pyruvate, water dikinase: pps (GKIL_4012).
- S-(Hydroxymethyl)glutathione => S-Formylglutathione. S-(Hydroxymethyl)glutathione + NAD+ <=> S-Formylglutathione + NADH + H+ (R06983, EC 1.1.1.284). Catalysed by S-(hydroxymethyl)glutathione dehydrogenase / alcohol dehydrogenase: frmA (GKIL_1446).
- S-Formylglutathione => Formate. S-Formylglutathione + H2O <=> Formate + Glutathione (R00527, EC 3.1.2.12). Catalysed by S-formylglutathione hydrolase: frmB (GKIL_1385).
